A KEGG organism pathway
Organism: Nitratireductor kimnyeongensis (Prokaryotes > Bacteria > Alphaproteobacteria > Nitratireductor)
Derived from the reference map by orthology, which does not show that the pathway is active here.
Only part of this genome's gene assignments is listed here.

Genes
KW403_07435: glutamate decarboxylase [K01580; EC 4.1.1.15]
KW403_04100: AMP-binding protein [K01897; EC 6.2.1.3]
KW403_09025: long-chain-fatty-acid--CoA ligase [K01897; EC 6.2.1.3]
KW403_05905: ATP-binding cassette domain-containing protein [K01995]
KW403_11700: branched-chain amino acid ABC transporter ATP-binding protein/permease [K01995]
KW403_05195: ABC transporter ATP-binding protein [K01996]
KW403_04080: ABC transporter substrate-binding protein [K01999]
KW403_05215: ABC transporter substrate-binding protein [K01999]
KW403_07235: ABC transporter substrate-binding protein [K01999]
KW403_11705: ABC transporter substrate-binding protein [K01999]
KW403_18825: ABC transporter substrate-binding protein [K01999]
KW403_18735: ABC transporter ATP-binding protein [K02031]
KW403_19065: ABC transporter ATP-binding protein [K02031]
KW403_11530: ABC transporter substrate-binding protein [K02035]
KW403_17610: extracellular solute-binding protein [K02035]
KW403_18605: ABC transporter substrate-binding protein [K02035]
KW403_04565: ABC transporter ATP-binding protein [K02052]
KW403_04575: ABC transporter permease [K02054]
secA (KW403_04910): preprotein translocase subunit SecA [K03070; EC 7.4.2.8]
secB (KW403_08155): preprotein translocase subunit SecB [K03071]
secE (KW403_18025): preprotein translocase subunit SecE [K03073]
secG (KW403_17150): preprotein translocase subunit SecG [K03075]
secY (KW403_17855): preprotein translocase subunit SecY [K03076]
ffh (KW403_08040): signal recognition particle subunit SRP54 [K03106; EC 3.6.5.4]
ftsY (KW403_05665): fused signal recognition particle receptor [K03110]
yajC (KW403_00895): preprotein translocase subunit YajC [K03210]
yidC (KW403_12730): YidC/Oxa1 family membrane protein insertase [K03217]
hfq (KW403_17270): host factor-I protein [K03666]
KW403_01480: PhzF family phenazine biosynthesis protein [K06998; EC 5.3.3.17]
trbL (KW403_10060): type IV secretion system protein TrbL [K07344]
ribD (KW403_15765): diaminohydroxyphosphoribosylaminopyrimidine deaminase / 5-amino-6-(5-phosphoribosylamino)uracil reductase [K11752; EC 3.5.4.26, 1.1.1.193]
secDF (KW403_00890): SecD/SecF fusion protein [K12257]
oppB (KW403_08950): oligopeptide transport system permease protein [K15581]
KW403_10835: LuxR C-terminal-related transcriptional regulator [K18098]
trbJ (KW403_10070): type IV secretion system protein TrbJ [K20266]
trbB (KW403_10090): type IV secretion system protein TrbB [K20527; EC 7.4.2.8]
trbG (KW403_10050): type IV secretion system protein TrbG [K20532]

Name of this pathway: Quorum sensing - Nitratireductor kimnyeongensis
KEGG pathway nki02024
Class: Cellular Processes > Cellular community - prokaryotes

Quorum sensing (QS) is a regulatory system that allows bacteria to share information about cell density and adjust gene expression accordingly. All QS bacteria produce and release chemical signal molecules called autoinducers (AIs) that increase in concentration as a function of cell density. The most commonly studied AIs belong to one of the following three categories: acylated homoserine lactones, also referred to as AI-1, used by Gram-negative bacteria; peptide signals, used by Gram-positive bacteria; and AI-2, used by both Gram-negative and Gram-positive bacteria. QS can be divided into at least 4 steps: production of AIs by the bacterial cell; release of AIs, either actively or passively, into the surrounding environment; recognition of AIs by specific receptors; and leading to changes in gene regulation once they exceed a threshold concentration. The processes controlled by QS include virulence, competence, conjugation, antibiotic production, motility, sporulation, and biofilm formation.
